superpathway of benzoxazinoid glucosides biosynthesis

Organism: Setaria italica
Source: SetariaCyc table of 20230103 (computationally predicted pathway/genome database)

Reactions in order:
[DIMBOA-glucoside biosynthesis]
1. DIBOA-β-D-glucoside + dioxygen + 2-oxoglutarate => TRIBOA-β-D-glucoside + succinate + CO2 (EC 1.14.11.59; RXN-6685)
   enzyme: DIMBOA-glucoside dioxygenase, encoded by Seita.5G186100, Seita.5G448600, Seita.5G130800, Seita.7G107200, Seita.4G112300, Seita.4G083700, Seita.4G059200, Seita.4G230500, Seita.3G226600, Seita.3G351100
2. S-adenosyl-L-methionine + TRIBOA-β-D-glucoside => DIMBOA-β-D-glucoside + S-adenosyl-L-homocysteine + H+ (EC 2.1.1.241; RXN-6687)
   enzyme: TRIBOA-glucoside methyltransferase, encoded by Seita.3G245700
[DIBOA-glucoside biosynthesis]
3. (1S,2R)-1-C-(indol-3-yl)glycerol 3-phosphate => indole + D-glyceraldehyde 3-phosphate (EC 4.1.2.8; RXN0-2381)
   enzyme: indoleglycerol phosphate aldolase, encoded by Seita.9G054900, Seita.9G055000, Seita.9G055400, Seita.9G055100, Seita.6G072900, Seita.4G209000, Seita.2G057700
4. indole + dioxygen + a reduced [NADPH-hemoprotein reductase] => indolin-2-one + an oxidized [NADPH-hemoprotein reductase] + H2O (EC 1.14.14.153; RXN-6681)
   enzyme: indole monooxygenase, encoded by Seita.6G097600, Seita.7G155300, Seita.7G155400, Seita.7G031500, Seita.7G155100, Seita.8G204300, Seita.8G235400, Seita.8G202500, Seita.8G126800
5. indolin-2-one + dioxygen + a reduced [NADPH-hemoprotein reductase] => 3-hydroxyindolin-2-one + an oxidized [NADPH-hemoprotein reductase] + H2O (EC 1.14.14.157; RXN-6682)
   enzyme: indolin-2-one monooxygenase, encoded by Seita.5G084700, Seita.1G132500, Seita.6G003900, Seita.6G061000, Seita.6G097500, Seita.7G155000, Seita.8G188500, Seita.8G236100
6. 3-hydroxyindolin-2-one + dioxygen + a reduced [NADPH-hemoprotein reductase] => HBOA + an oxidized [NADPH-hemoprotein reductase] + H2O (EC 1.14.14.109; RXN-6683)
   enzyme: 3-hydroxyindolin-2-one monooxygenase, encoded by Seita.5G085000, Seita.6G004000, Seita.6G004100, Seita.7G065000, Seita.8G132600
7. HBOA + dioxygen + a reduced [NADPH-hemoprotein reductase] => DIBOA + an oxidized [NADPH-hemoprotein reductase] + H2O + H+ (EC 1.14.14.110; RXN-6684)
   no enzyme is linked to this step in the database
8. UDP-α-D-glucose + DIBOA => DIBOA-β-D-glucoside + UDP (EC 2.4.1.202; RXN-7021)
   enzyme: DIBOA 2-D-glucosyltransferase, encoded by Seita.9G029200, Seita.9G029500, Seita.9G029300, Seita.9G029400, Seita.6G073100, Seita.6G104300, Seita.6G073000, Seita.2G093300, Seita.2G092900, Seita.2G093800, Seita.2G092400, Seita.2G094600, Seita.2G093000, Seita.2G093400, Seita.2G093200, Seita.2G093100, Seita.2G093600, Seita.2G092700

Genes (58): Seita.5G186100, Seita.5G448600, Seita.5G130800, Seita.7G107200, Seita.4G112300, Seita.4G083700, Seita.4G059200, Seita.4G230500, Seita.3G226600, Seita.3G351100, Seita.3G245700, Seita.9G054900, Seita.9G055000, Seita.9G055400, Seita.9G055100, Seita.6G072900, Seita.4G209000, Seita.2G057700, Seita.6G097600, Seita.7G155300, Seita.7G155400, Seita.7G031500, Seita.7G155100, Seita.8G204300, Seita.8G235400, Seita.8G202500, Seita.8G126800, Seita.5G084700, Seita.1G132500, Seita.6G003900, Seita.6G061000, Seita.6G097500, Seita.7G155000, Seita.8G188500, Seita.8G236100, Seita.5G085000, Seita.6G004000, Seita.6G004100, Seita.7G065000, Seita.8G132600, Seita.9G029200, Seita.9G029500, Seita.9G029300, Seita.9G029400, Seita.6G073100, Seita.6G104300, Seita.6G073000, Seita.2G093300, Seita.2G092900, Seita.2G093800, Seita.2G092400, Seita.2G094600, Seita.2G093000, Seita.2G093400, Seita.2G093200, Seita.2G093100, Seita.2G093600, Seita.2G092700

Identifier: PWY-4161
Synonyms: benzoxazinoids biosynthesis; DIBOA / DIMBOA biosynthesis
Pathway class: Secondary Metabolite Biosynthesis
Sub-pathways: DIMBOA-glucoside biosynthesis; DIBOA-glucoside biosynthesis
Expected taxonomic range: Magnoliopsida
Expected taxonomic range: Magnoliopsida
References: PMID 11556781, 10385992, 12620350, 9235894, 18192444

Summary (from the reference record of this pathway):
General Background The cyclic hydroxamic acids DIBOA and DIMBOA are secondary metabolites found predominantly in Gramineae such as many barley species (Hordeum spp), wheat (Triticum aestivum) or maize (Zea mays). These compounds, a group of phytoanticipins also known as benzoxazinoids, play an important role in the natural defense mechanisms of cereals against pests such as insects, pathogenic fungi and bacteria. The synthesis of benzoxazinoids starts with the cleavage of indole-3-glycerol phosphate which releases indole. Indole can be used by maize plants as a volatile compound which in conjunction with several terpenoids form cocktails of volatile products used in parasitic defense [PMID 11556781]. Additionally, indole is further catabolized in the DIBOA/DIMBOA pathway by a series of cytochrome P450-dependent monooxygenases to form DIBOA which is further converted to DIMBOA in a two-step hydroxylation/methylation at position C7 [PMID 12620350]. DIBOA is the main hydroxamic acid in barley, whereas DIMBOA is the predominant form in wheat and maize. Key Notes on the Enzymes: The proteins catalyzing the many steps of the DIMBOA pathway have been found in maize to be encoded by a cluster of genes on chromosome 4 (Bx1 to Bx8). Most of those genes have been confirmed to be involved in this pathway by mutant analysis as well as heterologous expression of the genes in yeast [PMID 9235894]. The first step of the pathways involves the cleavage of indole-3-glycerol phosphate into indole. This reaction is catalyzed by the indole-3-glycerol phosphate lyase BX1, an enzyme sharing sequence similarities with E.coli tryptophan synthase α-subunit [PMID 11106389, 9235894]. Indole is further hydroxylated to DIBOA by a series of four monooxygenases (Bx2 to Bx5) belonging to the cytochrome P450 family of proteins. All four oxygen atoms of DIMBOA were shown to be incorporated from molecular oxygen. These proteins are all very closely related but show a very high substrate specificity [PMID 9235894]. In rye (Secale cereale), the monooxygenase reactions were shown to be strictly dependent on NADPH [PMID 10385992]. Plants like maize that can produce DIMBOA have two additional step: one hydroxylation step and one methylation step at position C7 of DIBOA. The hydroxylation step is thought the be performed by a 2-oxoglutarate-dependent dioxygenase encoded by Bx6 in maize [PMID 12620350] and leading to the conversion of DIBOA into TRIBOA. Although Bx7 is tentatively thought to encode the methyltransferase responsible for the methylation of TRIBOA into DIMBOA, the enzyme has not yet been isolated and this gene's involvement in this pathway remains to be confirmed.
